PHAs Metabolism in Pelomonas puraquae CCUG 52769
Subsystem of EMBL GEMs Pelomonas puraquae CCUG 52769, a genome-scale metabolic model of Pelomonas puraquae CCUG 52769. It holds 24 reactions and 2 genes.
The model file names no subsystems; reactions are grouped by the subsystem or pathway that their identifiers have in BiGG, VMH, KEGG or MetaCyc, so a group may be only a fragment of its pathway.

1. 3 Hydroxyacyl ACPCoA Transacylase (3HAACOAT100)
   (R)-3-Hydroxydecanoyl-[acyl-carrier protein] + CoA ⇌ Acyl carrier protein + (R)-Hydroxydecanoyl-CoA  (cytosol)

2. 3 Hydroxyacyl ACPCoA Transacylase (3HAACOAT120)
   (R)-3-Hydroxydodecanoyl-[acyl-carrier protein] + CoA ⇌ Acyl carrier protein + (R)-3-Hydroxydodecanoyl-CoA  (cytosol)

3. 3 Hydroxyacyl ACPCoA Transacylase (3HAACOAT140)
   (R)-3-Hydroxytetradecanoyl-[acyl-carrier protein] + CoA ⇌ Acyl carrier protein + (R)-3-hydroxytetradecanoyl-coa  (cytosol)

4. 3 Hydroxyacyl ACPCoA Transacylase (3HAACOAT60)
   (R)-3-Hydroxyhexanoyl-[acyl-carrier protein] + CoA ⇌ Acyl carrier protein + (R)-Hydroxyhexanoyl-CoA  (cytosol)

5. 3 Hydroxyacyl ACPCoA Transacylase (3HAACOAT80)
   (R)-3-Hydroxyoctanoyl-[acyl-carrier protein] + CoA ⇌ Acyl carrier protein + (R)-Hydroxyoctanoyl-CoA  (cytosol)

6. PHAPC80
   (R)-Hydroxyoctanoyl-CoA + Medium-chain length Polyhydroxyalkanoate growing. → CoA + C8:0-Medium-chain length Polyhydroxyalkanoate.  (cytosol)
   Genes: WP_088484011.1

7. DPHAPC80
   CoA + C8:0-Medium-chain length Polyhydroxyalkanoate. → (R)-Hydroxyoctanoyl-CoA + Medium-chain length Polyhydroxyalkanoate growing.  (cytosol)

8. 3R  3 Hydroxyacyl CoANADP oxidoreductase (RHACOAR80), EC 1.1.1.36
   3-Oxooctanoyl-CoA + H+ + NADPH ⇌ NADP+ + (R)-Hydroxyoctanoyl-CoA  (cytosol)
   Genes: WP_088483628.1

9. PHAPC100
   (R)-Hydroxydecanoyl-CoA + Medium-chain length Polyhydroxyalkanoate growing. → CoA + C10:0-Medium-chain length Polyhydroxyalkanoate.  (cytosol)
   Genes: WP_088484011.1

10. DPHAPC100
   CoA + C10:0-Medium-chain length Polyhydroxyalkanoate. → (R)-Hydroxydecanoyl-CoA + Medium-chain length Polyhydroxyalkanoate growing.  (cytosol)

11. 3R  3 Hydroxyacyl CoANADP oxidoreductase (RHACOAR100), EC 1.1.1.36
   3-Oxodecanoyl-CoA + H+ + NADPH ⇌ NADP+ + (R)-Hydroxydecanoyl-CoA  (cytosol)
   Genes: WP_088483628.1

12. PHAPC120
   (R)-3-Hydroxydodecanoyl-CoA + Medium-chain length Polyhydroxyalkanoate growing. → CoA + C12:0-Medium-chain length Polyhydroxyalkanoate.  (cytosol)
   Genes: WP_088484011.1

13. DPHAPC120
   CoA + C12:0-Medium-chain length Polyhydroxyalkanoate. → (R)-3-Hydroxydodecanoyl-CoA + Medium-chain length Polyhydroxyalkanoate growing.  (cytosol)

14. R  Hydroxyacyl CoANADP oxidoreductase (RHACOAR120)
   3-Oxododecanoyl-CoA + H+ + NADPH ⇌ NADP+ + (R)-3-Hydroxydodecanoyl-CoA  (cytosol)
   Genes: WP_088483628.1

15. PHAPC121
   (R)-Hydroxydodecanoyl-5-en-CoA + Medium-chain length Polyhydroxyalkanoate growing. → CoA + C12:1-Medium-chain length Polyhydroxyalkanoate.  (cytosol)
   Genes: WP_088484011.1

16. DPHAPC121
   CoA + C12:1-Medium-chain length Polyhydroxyalkanoate. → (R)-Hydroxydodecanoyl-5-en-CoA + Medium-chain length Polyhydroxyalkanoate growing.  (cytosol)

17. PHAPC140
   (R)-3-hydroxytetradecanoyl-coa + Medium-chain length Polyhydroxyalkanoate growing. → CoA + C14:0-Medium-chain length Polyhydroxyalkanoate.  (cytosol)
   Genes: WP_088484011.1

18. DPHAPC140
   CoA + C14:0-Medium-chain length Polyhydroxyalkanoate. → (R)-3-hydroxytetradecanoyl-coa + Medium-chain length Polyhydroxyalkanoate growing.  (cytosol)

19. 3R  3 Hydroxyacyl CoANADP oxidoreductase (RHACOAR140), EC 1.1.1.36
   3-Oxotetradecanoyl-CoA + H+ + NADPH ⇌ NADP+ + (R)-3-hydroxytetradecanoyl-coa  (cytosol)
   Genes: WP_088483628.1

20. PHAPC141
   (R)-3-hydroxy-cis-myristol-7-eoyl-CoA + Medium-chain length Polyhydroxyalkanoate growing. → CoA + C14:1-Medium-chain length Polyhydroxyalkanoate.  (cytosol)
   Genes: WP_088484011.1

21. DPHAPC141
   CoA + C14:1-Medium-chain length Polyhydroxyalkanoate. → (R)-3-hydroxy-cis-myristol-7-eoyl-CoA + Medium-chain length Polyhydroxyalkanoate growing.  (cytosol)

22. PHAPC60
   (R)-Hydroxyhexanoyl-CoA + Medium-chain length Polyhydroxyalkanoate growing. → CoA + C6:0-Medium-chain length Polyhydroxyalkanoate  (cytosol)
   Genes: WP_088484011.1

23. DPHAPC60
   CoA + C6:0-Medium-chain length Polyhydroxyalkanoate → (R)-Hydroxyhexanoyl-CoA + Medium-chain length Polyhydroxyalkanoate growing.  (cytosol)

24. 3R  3 Hydroxyacyl CoANADP oxidoreductase (RHACOAR60), EC 1.1.1.36
   3-Oxohexanoyl-CoA + H+ + NADPH ⇌ NADP+ + (R)-Hydroxyhexanoyl-CoA  (cytosol)
   Genes: WP_088483628.1